# O-Antigen nucleotide sugar biosynthesis - Streptococcus gallolyticus UCN34
KEGG pathway sga00541
Organism: Streptococcus gallolyticus UCN34 (Prokaryotes > Bacteria > Bacilli > Streptococcus)
Projected from a reference pathway through KEGG orthologs, so not all of it need apply to this organism.
Class: Metabolism > Glycan biosynthesis and metabolism

## dTDP-L-Rha biosynthesis, Glc-1P => dTDP-L-Rha (module M00793, complete in this genome)
1. D-Glucose 1-phosphate => dTDP-glucose. dTTP + D-Glucose 1-phosphate <=> Diphosphate + dTDP-glucose (R02328, EC 2.7.7.24). Catalysed by glucose-1-phosphate thymidylyltransferase: rmlA (GALLO_0829).
2. dTDP-glucose => dTDP-4-oxo-6-deoxy-D-glucose. dTDP-glucose <=> dTDP-4-oxo-6-deoxy-D-glucose + H2O (R06513, EC 4.2.1.46). Catalysed by dTDP-glucose 4,6-dehydratase: rmlB (GALLO_0831).
3. dTDP-4-oxo-6-deoxy-D-glucose <=> dTDP-4-dehydro-beta-L-rhamnose (R06514, EC 5.1.3.13). Catalysed by dTDP-4-dehydrorhamnose 3,5-epimerase: rmlC (GALLO_0830).
4. dTDP-4-dehydro-beta-L-rhamnose => dTDP-L-rhamnose. dTDP-L-rhamnose + NADP+ <=> dTDP-4-dehydro-beta-L-rhamnose + NADPH + H+ (R02777, EC 1.1.1.133). Catalysed by dTDP-4-dehydrorhamnose reductase: GALLO_1381.

## Further reactions
D-Glucose 1-phosphate <=> UDP-glucose. UTP + D-Glucose 1-phosphate <=> Diphosphate + UDP-glucose (R00289, EC 2.7.7.9). Catalysed by UTP--glucose-1-phosphate uridylyltransferase: galU (GALLO_2093).
N-Acetyl-alpha-D-glucosamine 1-phosphate => UDP-N-acetyl-alpha-D-glucosamine. UTP + N-Acetyl-alpha-D-glucosamine 1-phosphate <=> Diphosphate + UDP-N-acetyl-alpha-D-glucosamine (R00416, EC 2.7.7.23). Catalysed by bifunctional UDP-N-acetylglucosamine pyrophosphorylase / glucosamine-1-phosphate N-acetyltransferase: gcaD (GALLO_1722).

## Modules complete in this genome
dTDP-L-Rha biosynthesis, Glc-1P => dTDP-L-Rha (M00793)
